CTP biosynthesis via de novo pathway in Leyella stercorea

Class: Pyrimidine metabolism. Proteins placed by automatic annotation (unreviewed entries).

Sub-pathway: UDP from UMP (UMPK route)
Step 1 of 1: UMP kinase (EC 2.7.4.22). Genes: pyrH (DW060_03485, A0A415GPX1)
  UMP + ATP = UDP + ADP [RHEA:24400]

Sub-pathway: CTP from UDP
Step 2 of 2: CTP synthase (glutamine hydrolyzing) (EC 6.3.4.2). Genes: pyrG (DW060_04205, A0A415GNY3)
  UTP + L-glutamine + ATP + H2O = CTP + L-glutamate + ADP + phosphate + 2 H(+) [RHEA:26426]
  UTP + NH4(+) + ATP = CTP + ADP + phosphate + 2 H(+) [RHEA:16597]
  L-glutamine + H2O = L-glutamate + NH4(+) [RHEA:15889]
